Sphingolipid metabolism in Staphylococcus lugdunensis ACS 027 V Sch2
Subsystem of AGORA2 Staphylococcus lugdunensis ACS 027 V Sch2, a genome-scale metabolic model of Staphylococcus lugdunensis ACS 027 V Sch2, version 2.01. It holds 3 reactions and 3 genes.

- H2O + sphingomyelin betaine → choline phosphate(1-) + N-acylsphingosine + H+ in the cytosol. Sphingomyelin Phosphodiesterase (EC 3.1.4.12), encoded by HMPREF9308_RS06055 or HMPREF9308_RS04365.
- Phosphodimethylethanolamine + S-Adenosyl-L-methionine ⇌ S-Adenosyl-L-homocysteine + choline phosphate(1-) in the cytosol. S-Adenosyl-L-Methionine:Phosphodimethylethanolamine N-Methyltransferase (EC 2.1.1.103), encoded by cobA [WP_002478707.1].
- N-methylethanolaminium phosphate(1-) + S-Adenosyl-L-methionine ⇌ Phosphodimethylethanolamine + S-Adenosyl-L-homocysteine + 2 H+ in the cytosol. S-Adenosyl-L-Methionine:Methylethanolamine Phosphate N-Methyltransferase (EC 2.1.1.103), encoded by cobA [WP_002478707.1].